Protein glycosylation in Methanosarcina barkeri 3

Class: Protein modification. Proteins placed by automatic annotation (unreviewed entries).

Other members. Genes: MSBR3_2758 (A0A0E3SMA5), MSBR3_2759 (A0A0E3SNT3), MSBR3_2884 (A0A0E3SP39), MSBR3_2757 (A0A0E3WXX3), MSBR3_2756 (A0A0E3WZE2)
